One subsystem of EMBL GEMs Flavobacterium sinopsychrotolerans CGMCC 1 8704, a genome-scale metabolic model of Flavobacterium sinopsychrotolerans CGMCC 1 8704: 16 reactions and 10 genes.
The model file names no subsystems; reactions are grouped by the subsystem or pathway that their identifiers have in BiGG, VMH, KEGG or MetaCyc, so a group may be only a fragment of its pathway.

- L-Lysine + O2 -> CO2 + H+ + H2O + 5-Aminopentanamide in the cytosol. Lysine oxygenase (EC 1.13.12.2), encoded by WP_091171795.1.
- H2O + 5-Aminopentanamide -> 5-Aminopentanoate + Ammonia in the cytosol. APENTAMAH (EC 3.5.1.30), encoded by WP_091172318.1.
- 2-Oxoglutarate + 5-Aminopentanoate <-> L-Glutamate + 5-Oxopentanoate in the cytosol. 5-aminopentanoate:2-oxoglutarate aminotransferase (EC 2.6.1.48), no gene assigned.
- L-Glutamate + 2 Oxoadipate <-> 2-Oxoglutarate + L 2 Aminoadipate in the cytosol. 2 aminoadipate transaminase (EC 2.6.1.39), no gene assigned.
- H2O + Nicotinamide adenine dinucleotide + 5-Oxopentanoate -> 2 H+ + Nicotinamide adenine dinucleotide - reduced + Glutarate in the cytosol. Glutarate-semialdehyde:NAD+ oxidoreductase (EC 1.2.1.20), encoded by WP_007137066.1 or WP_091166780.1 or WP_091170213.1.
- ATP + Coenzyme A + Glutarate -> ADP + Phosphate + Glutaryl-CoA in the cytosol. Glutaryl-CoA synthetase (EC 6.2.1.6), encoded by WP_035672307.1.
- Flavin adenine dinucleotide oxidized + H+ + Glutaryl-CoA -> Crotonoyl-CoA + CO2 + Flavin adenine dinucleotide reduced in the cytosol. Glutaryl-CoA dehydrogenase (citosol) (EC 1.3.99.7), encoded by WP_091172756.1.
- L-Lysine <-> D-Lysine in the cytosol. Lysine racemase (EC 5.1.1.9), no gene assigned.
- Pyruvate + D-Lysine <-> D-Alanine + 6-Amino-2-oxohexanoate in the cytosol. D Lysinepyruvate aminotransferase, no gene assigned.
- 6-Amino-2-oxohexanoate <-> H2O + Delta1-Piperideine-2-carboxylate in the cytosol. PPD2CSPp spontaneous cyclization reaction, no gene assigned.
- H+ + Nicotinamide adenine dinucleotide phosphate - reduced + Delta1-Piperideine-2-carboxylate -> Nicotinamide adenine dinucleotide phosphate + L-Pipecolate in the cytosol. L PipecolateNADP 2 oxidoreductase (EC 1.5.1.21), no gene assigned.
- O2 + L-Pipecolate -> H+ + Hydrogen peroxide + 2,3,4,5-Tetrahydropyridine-2-carboxylate in the cytosol. L Pipecolateoxygen 1 6 oxidoreductase (EC 1.5.3.7), no gene assigned.
- H+ + H2O + 2,3,4,5-Tetrahydropyridine-2-carboxylate <-> L 2 Aminoadipate 6 semialdehyde in the cytosol. AAPSAS (EC 1.2.1.31, 1.4.1.18), no gene assigned.
- H2O + Nicotinamide adenine dinucleotide + L 2 Aminoadipate 6 semialdehyde -> 2 H+ + Nicotinamide adenine dinucleotide - reduced + L 2 Aminoadipate in the cytosol. L-aminoadipate-semialdehyde dehydrogenase (NADH) (EC 1.2.1.31), encoded by WP_091166376.1.
- H+ + 2 Oxoadipate + Lipoamide -> CO2 + S-Glutaryldihydrolipoamide in the cytosol. 2 Oxoadipatelipoamde 2 oxidoreductase decarboxylating and acceptor succinylating (EC 1.2.4.2), encoded by WP_091172498.1.
- Coenzyme A + S-Glutaryldihydrolipoamide -> Dihydrolipoamide + Glutaryl-CoA in the cytosol. Glutaryl CoAdihydrolipoamide S succinyltransferase (EC 2.3.1.61), encoded by WP_091172495.1.

Genes: WP_091166376.1, WP_091172318.1, WP_035672307.1, WP_091172495.1, WP_091172756.1, WP_091171795.1, WP_091172498.1, WP_007137066.1, WP_091166780.1, WP_091170213.1

Subsystem: Lysine metabolism